Tetrahydrofolate interconversion in Corynebacterium genitalium ATCC 33030

Class: One-carbon metabolism. Proteins placed by automatic annotation (unreviewed entries).

Member: glycine hydroxymethyltransferase (EC 2.1.2.1). Genes: glyA (HMPREF0291_12021, D7WDY3)
  (6R)-5,10-methylene-5,6,7,8-tetrahydrofolate + glycine + H2O = (6S)-5,6,7,8-tetrahydrofolate + L-serine [RHEA:15481]
Member: methylenetetrahydrofolate reductase (NADH) (EC 1.5.1.54); methylenetetrahydrofolate reductase [NAD(P)H] (EC 1.5.1.20). Genes: HMPREF0291_10557 (D7WBR8)
  (6S)-5-methyl-5,6,7,8-tetrahydrofolate + NAD(+) = (6R)-5,10-methylene-5,6,7,8-tetrahydrofolate + NADH + H(+) [RHEA:19821]
Member: formate--tetrahydrofolate ligase (EC 6.3.4.3). Genes: fhs (HMPREF0291_11614, D7WCS6)
  (6S)-5,6,7,8-tetrahydrofolate + formate + ATP = (6R)-10-formyltetrahydrofolate + ADP + phosphate [RHEA:20221]
Member: methenyltetrahydrofolate cyclohydrolase (EC 3.5.4.9); methylenetetrahydrofolate dehydrogenase (NADP(+)) (EC 1.5.1.5). Genes: folD (HMPREF0291_10164, D7WAM5)
  (6R)-5,10-methenyltetrahydrofolate + H2O = (6R)-10-formyltetrahydrofolate + H(+) [RHEA:23700]
  (6R)-5,10-methylene-5,6,7,8-tetrahydrofolate + NADP(+) = (6R)-5,10-methenyltetrahydrofolate + NADPH [RHEA:22812]
